Efferocytosis - Brevundimonas staleyi
KEGG pathway bsta04148
Organism: Brevundimonas staleyi (Prokaryotes > Bacteria > Alphaproteobacteria > Brevundimonas)
Derived from the reference map by orthology, which does not show that the pathway is active here.
Class: Cellular Processes > Transport and catabolism

[Genes]
* ACETK8_04255: type III PLP-dependent enzyme [K01581; EC 4.1.1.17]
* petA (ACETK8_06900): (GenBank) ubiquinol-cytochrome c reductase iron-sulfur subunit [K00411; EC 7.1.1.8]
